MapMan bin: External stimuli response > temperature > sensing and signalling > temperature sensor protein (CNGC2)
Species: Spirodela polyrhiza
Database: MapMan bin assignment (PLAZA 5.0)
Identifier: 26.4.1.1
Parent bin: External stimuli response > temperature > sensing and signalling

Genes assigned to this bin (1):
- Spipo2G0093400
